L-lysine biosynthesis via DAP pathway in Salmonella enterica subsp. enterica serovar Poona

Class: Amino-acid biosynthesis. Proteins placed by automatic annotation (unreviewed entries).

Sub-pathway: (S)-tetrahydrodipicolinate from L-aspartate
Step 1 of 4: aspartate kinase (EC 2.7.2.4). Genes: C9F07_27700 (A0A4Z0KTB1), C9F07_27870 (A0A4Z0KVH3)
  L-aspartate + ATP = 4-phospho-L-aspartate + ADP [RHEA:23776]
Step 2 of 4: aspartate-semialdehyde dehydrogenase (EC 1.2.1.11). Genes: asd (C9F07_32205, A0A4Z0KI23)
  L-aspartate 4-semialdehyde + phosphate + NADP(+) = 4-phospho-L-aspartate + NADPH + H(+) [RHEA:24284]

Sub-pathway: LL-2,6-diaminopimelate from (S)-tetrahydrodipicolinate (succinylase route)
Step 3 of 3: succinyl-diaminopimelate desuccinylase (EC 3.5.1.18). Genes: dapE (C9F07_35350, A0A4Z0KBQ2)
  N-succinyl-(2S,6S)-2,6-diaminopimelate + H2O = (2S,6S)-2,6-diaminopimelate + succinate [RHEA:22608]

Sub-pathway: DL-2,6-diaminopimelate from LL-2,6-diaminopimelate
Step 1 of 1: diaminopimelate epimerase (EC 5.1.1.7). Genes: dapF (C9F07_16165, A0A4Z0LS38)
  (2S,6S)-2,6-diaminopimelate = meso-2,6-diaminopimelate [RHEA:15393]

Sub-pathway: L-lysine from DL-2,6-diaminopimelate
Step 1 of 1: diaminopimelate decarboxylase (EC 4.1.1.20). Genes: C9F07_29430 (A0A4Z0KS23)
  meso-2,6-diaminopimelate + H(+) = L-lysine + CO2 [RHEA:15101]
